Gluconeogenesis in Sinanaerobacter chloroacetimidivorans

Class: Carbohydrate biosynthesis. Proteins placed by automatic annotation (unreviewed entries).

Member: glucose-6-phosphate isomerase (EC 5.3.1.9). Genes: pgi (KCX82_16935, A0A8J8B3B0)
  alpha-D-glucose 6-phosphate = beta-D-fructose 6-phosphate [RHEA:11816]
Member: triose-phosphate isomerase (EC 5.3.1.1). Genes: tpiA (KCX82_20515, A0A8J7W722)
  D-glyceraldehyde 3-phosphate = dihydroxyacetone phosphate [RHEA:18585]
Member: phosphoenolpyruvate carboxykinase (ATP) (EC 4.1.1.49). Genes: KCX82_08085 (A0A8J7VZ57)
  oxaloacetate + ATP = phosphoenolpyruvate + ADP + CO2 [RHEA:18617]
Member: L-serine ammonia-lyase (EC 4.3.1.17). Genes: sdaAB (KCX82_20115, A0A8J7W3G6)
  L-serine = pyruvate + NH4(+) [RHEA:19169]
